# Polyketide sugar unit biosynthesis - Acinetobacter shaoyimingii
KEGG pathway asha00523
Organism: Acinetobacter shaoyimingii (Prokaryotes > Bacteria > other Gammaproteobacteria > Acinetobacter)
Projected from a reference pathway through KEGG orthologs, so not all of it need apply to this organism.
Class: Metabolism > Metabolism of terpenoids and polyketides

## dTDP-L-Rha biosynthesis, Glc-1P => dTDP-L-Rha (module M00793, complete in this genome)
(1) D-Glucose 1-phosphate => dTDP-glucose. dTTP + D-Glucose 1-phosphate <=> Diphosphate + dTDP-glucose (R02328, EC 2.7.7.24). Catalysed by glucose-1-phosphate thymidylyltransferase: rfbA (G8E00_13330).
(2) dTDP-glucose => dTDP-4-oxo-6-deoxy-D-glucose. dTDP-glucose <=> dTDP-4-oxo-6-deoxy-D-glucose + H2O (R06513, EC 4.2.1.46). Catalysed by dTDP-glucose 4,6-dehydratase: rfbB (G8E00_13340).
(3) dTDP-4-oxo-6-deoxy-D-glucose <=> dTDP-4-dehydro-beta-L-rhamnose (R06514, EC 5.1.3.13). Catalysed by dTDP-4-dehydrorhamnose 3,5-epimerase: rfbC (G8E00_13325).
(4) dTDP-4-dehydro-beta-L-rhamnose => dTDP-L-rhamnose. dTDP-L-rhamnose + NADP+ <=> dTDP-4-dehydro-beta-L-rhamnose + NADPH + H+ (R02777, EC 1.1.1.133). Catalysed by dTDP-4-dehydrorhamnose reductase: rfbD (G8E00_13335).

## Modules complete in this genome
dTDP-L-Rha biosynthesis, Glc-1P => dTDP-L-Rha (M00793)
